Organism: Marchantia polymorpha
Source: MapMan bin assignment (PLAZA 5.0)

Platform subcomplex (3):
Mapoly0007s0190, Mapoly0038s0098, Mapoly0044s0071

Arc lamp subcomplex (4):
Mapoly0091s0003, Mapoly0024s0107, Mapoly0073s0077, Mapoly0145s0019

Catalytic core subcomplex (2):
Mapoly0122s0055, Mapoly0106s0034

MapMan bin: Cell cycle organisation > mitosis and meiosis > metaphase to anaphase transition > Anaphase-Promoting Complex/Cyclosome (APC/C)-dependent ubiquitination > APC/C E3 ubiquitin protein ligase complex
Identifier: 13.3.3.1.1
Parent bin: Cell cycle organisation > mitosis and meiosis > metaphase to anaphase transition > Anaphase-Promoting Complex/Cyclosome (APC/C)-dependent ubiquitination
Child terms with annotated genes: Cell cycle organisation > mitosis and meiosis > metaphase to anaphase transition > Anaphase-Promoting Complex/Cyclosome (APC/C)-dependent ubiquitination > APC/C E3 ubiquitin protein ligase complex > platform subcomplex (3); Cell cycle organisation > mitosis and meiosis > metaphase to anaphase transition > Anaphase-Promoting Complex/Cyclosome (APC/C)-dependent ubiquitination > APC/C E3 ubiquitin protein ligase complex > arc lamp subcomplex (4); Cell cycle organisation > mitosis and meiosis > metaphase to anaphase transition > Anaphase-Promoting Complex/Cyclosome (APC/C)-dependent ubiquitination > APC/C E3 ubiquitin protein ligase complex > catalytic core subcomplex (2)
